# Lipoic acid metabolism - Thauera chlorobenzoica
KEGG pathway tcl00785
Organism: Thauera chlorobenzoica (Prokaryotes > Bacteria > Betaproteobacteria > Thauera)
The steps and any description are KEGG's general ones. This genome's genes are matched to them by orthology.
Class: Metabolism > Metabolism of cofactors and vitamins

[Pyruvate oxidation, pyruvate => acetyl-CoA (module M00307, complete in this genome)]
Step 1: Pyruvate + Thiamin diphosphate => 2-(alpha-Hydroxyethyl)thiamine diphosphate. Pyruvate + Thiamin diphosphate <=> 2-(alpha-Hydroxyethyl)thiamine diphosphate + CO2 (R00014, EC 1.2.4.1). Catalysed by pyruvate dehydrogenase E1 component subunit alpha: Tchl_1008; pyruvate dehydrogenase E1 component subunit beta: Tchl_1009; pyruvate dehydrogenase E1 component: Tchl_3128.
Step 2: 2-(alpha-Hydroxyethyl)thiamine diphosphate + Enzyme N6-(lipoyl)lysine <=> [Dihydrolipoyllysine-residue acetyltransferase] S-acetyldihydrolipoyllysine + Thiamin diphosphate (R03270, EC 1.2.4.1). Catalysed by pyruvate dehydrogenase E1 component subunit alpha: Tchl_1008; pyruvate dehydrogenase E1 component subunit beta: Tchl_1009; pyruvate dehydrogenase E1 component: Tchl_3128.
Step 3: [Dihydrolipoyllysine-residue acetyltransferase] S-acetyldihydrolipoyllysine => Acetyl-CoA + Enzyme N6-(dihydrolipoyl)lysine. Acetyl-CoA + Enzyme N6-(dihydrolipoyl)lysine <=> CoA + [Dihydrolipoyllysine-residue acetyltransferase] S-acetyldihydrolipoyllysine (R02569, EC 2.3.1.12). Catalysed by pyruvate dehydrogenase E2 component (dihydrolipoyllysine-residue acetyltransferase): Tchl_1010, Tchl_3129, Tchl_1481.
- Alternative to steps 1-3: Pyruvate => Acetyl-CoA. Pyruvate + CoA + NAD+ <=> Acetyl-CoA + CO2 + NADH + H+ (R00209, EC 1.2.1.104). Catalysed by pyruvate dehydrogenase E1 component subunit alpha: Tchl_1008; pyruvate dehydrogenase E1 component subunit beta: Tchl_1009; pyruvate dehydrogenase E1 component: Tchl_3128; dihydrolipoyl dehydrogenase: Tchl_3130, Tchl_1475, Tchl_2325; pyruvate dehydrogenase E2 component (dihydrolipoyllysine-residue acetyltransferase): Tchl_1010, Tchl_3129, Tchl_1481.
Step 4: Enzyme N6-(dihydrolipoyl)lysine <=> Enzyme N6-(lipoyl)lysine. Enzyme N6-(dihydrolipoyl)lysine + NAD+ <=> Enzyme N6-(lipoyl)lysine + NADH + H+ (R07618, EC 1.8.1.4). Catalysed by dihydrolipoyl dehydrogenase: Tchl_3130, Tchl_1475, Tchl_2325.

[Lipoic acid biosynthesis, plants and bacteria, octanoyl-ACP => dihydrolipoyl-E2/H (module M00881, complete in this genome)]
Step 1: Octanoyl-[acp] => [Lipoyl-carrier protein E2]-N6-octanoyl-L-lysine. Octanoyl-[acp] + Lipoyl-carrier protein E2 <=> [Lipoyl-carrier protein E2]-N6-octanoyl-L-lysine + Acyl-carrier protein (R12427, EC 2.3.1.181). Catalysed by lipoyl(octanoyl) transferase: Tchl_0153.
Step 2: [Lipoyl-carrier protein E2]-N6-octanoyl-L-lysine => Enzyme N6-(dihydrolipoyl)lysine. [Lipoyl-carrier protein E2]-N6-octanoyl-L-lysine + [Fe-S] cluster scaffold protein carrying a [4Fe-4S]2+ cluster + 2 S-Adenosyl-L-methionine + 2 Reduced [2Fe-2S] ferredoxin + 8 H+ <=> Enzyme N6-(dihydrolipoyl)lysine + [Fe-S] cluster scaffold protein + 2 Hydrogen sulfide + 4 Fe2+ + 2 L-Methionine + 2 5'-Deoxyadenosine + 2 Oxidized [2Fe-2S] ferredoxin (R12423, EC 2.8.1.8). Catalysed by lipoyl synthase: Tchl_0154.
Step 3: From the substrate of step 1: Octanoyl-[acp] => [Glycine cleavage system H]-N6-octanoyl-L-lysine. Octanoyl-[acp] + Glycine cleavage system H <=> [Glycine cleavage system H]-N6-octanoyl-L-lysine + Acyl-carrier protein (R12428, EC 2.3.1.181). Catalysed by lipoyl(octanoyl) transferase: Tchl_0153.
Step 4: [Glycine cleavage system H]-N6-octanoyl-L-lysine => Dihydrolipoylprotein. [Glycine cleavage system H]-N6-octanoyl-L-lysine + [Fe-S] cluster scaffold protein carrying a [4Fe-4S]2+ cluster + 2 S-Adenosyl-L-methionine + 2 Reduced [2Fe-2S] ferredoxin + 8 H+ <=> Dihydrolipoylprotein + [Fe-S] cluster scaffold protein + 2 Hydrogen sulfide + 4 Fe2+ + 2 L-Methionine + 2 5'-Deoxyadenosine + 2 Oxidized [2Fe-2S] ferredoxin (R12424, EC 2.8.1.8). Catalysed by lipoyl synthase: Tchl_0154.

[Glycine cleavage system (module M00621, complete in this genome)]
Step 1: Glycine + Lipoylprotein <=> [Protein]-S8-aminomethyldihydrolipoyllysine + CO2 (R03425, EC 1.4.4.2). Catalysed by glycine cleavage system P protein (glycine dehydrogenase): Tchl_3046, Tchl_3145.
Step 2: [Protein]-S8-aminomethyldihydrolipoyllysine + Tetrahydrofolate <=> Dihydrolipoylprotein + 5,10-Methylenetetrahydrofolate + Ammonia (R04125, EC 2.1.2.10). Catalysed by glycine cleavage system T protein (aminomethyltransferase): Tchl_3048.
Step 3: Dihydrolipoylprotein <=> Lipoylprotein. Dihydrolipoylprotein + NAD+ <=> Lipoylprotein + NADH + H+ (R03815, EC 1.8.1.4). Catalysed by dihydrolipoyl dehydrogenase: Tchl_3130, Tchl_1475, Tchl_2325.
Step 4: From the substrate of step 2: Glycine + Tetrahydrofolate => Ammonia + 5,10-Methylenetetrahydrofolate. Glycine + Tetrahydrofolate + NAD+ <=> 5,10-Methylenetetrahydrofolate + Ammonia + CO2 + NADH + H+ (R01221, EC 1.4.1.27). Catalysed by glycine cleavage system P protein (glycine dehydrogenase): Tchl_3046, Tchl_3145; dihydrolipoyl dehydrogenase: Tchl_3130, Tchl_1475, Tchl_2325; glycine cleavage system T protein (aminomethyltransferase): Tchl_3048; glycine cleavage system H protein: Tchl_3045, Tchl_3144.

[Further reactions]
- Links Enzyme N6-(dihydrolipoyl)lysine + 2-Methylpropanoyl-CoA and [Dihydrolipoyllysine-residue (2-methylpropanoyl)transferase] S-(2-methylpropanoyl)dihydrolipoyllysine. 2-Methylpropanoyl-CoA + Enzyme N6-(dihydrolipoyl)lysine <=> CoA + [Dihydrolipoyllysine-residue (2-methylpropanoyl)transferase] S-(2-methylpropanoyl)dihydrolipoyllysine (R02662, EC 2.3.1.168). Catalysed by 2-oxoisovalerate dehydrogenase E2 component (dihydrolipoyl transacylase): Tchl_2253.
- Links Enzyme N6-(dihydrolipoyl)lysine + (S)-2-Methylbutanoyl-CoA and [Dihydrolipoyllysine-residue (2-methylpropanoyl)transferase] S-(2-methylbutanoyl)dihydrolipoyllysine. (S)-2-Methylbutanoyl-CoA + Enzyme N6-(dihydrolipoyl)lysine <=> CoA + [Dihydrolipoyllysine-residue (2-methylpropanoyl)transferase] S-(2-methylbutanoyl)dihydrolipoyllysine (R03174, EC 2.3.1.168). Catalysed by 2-oxoisovalerate dehydrogenase E2 component (dihydrolipoyl transacylase): Tchl_2253.
- Links Enzyme N6-(dihydrolipoyl)lysine + 3-Methylbutanoyl-CoA and [Dihydrolipoyllysine-residue (2-methylpropanoyl)transferase] S-(3-methylbutanoyl)dihydrolipoyllysine. 3-Methylbutanoyl-CoA + Enzyme N6-(dihydrolipoyl)lysine <=> CoA + [Dihydrolipoyllysine-residue (2-methylpropanoyl)transferase] S-(3-methylbutanoyl)dihydrolipoyllysine (R04097, EC 2.3.1.168). Catalysed by 2-oxoisovalerate dehydrogenase E2 component (dihydrolipoyl transacylase): Tchl_2253.
- 2-Oxoglutarate + Thiamin diphosphate => 3-Carboxy-1-hydroxypropyl-ThPP. 2-Oxoglutarate + Thiamin diphosphate <=> 3-Carboxy-1-hydroxypropyl-ThPP + CO2 (R00621, EC 1.2.4.2). Catalysed by 2-oxoglutarate dehydrogenase E1 component: Tchl_2323.
- 3-Carboxy-1-hydroxypropyl-ThPP + Enzyme N6-(lipoyl)lysine <=> [Dihydrolipoyllysine-residue succinyltransferase] S-succinyldihydrolipoyllysine + Thiamin diphosphate (R03316, EC 1.2.4.2). Catalysed by 2-oxoglutarate dehydrogenase E1 component: Tchl_2323.
- Links Thiamin diphosphate + 3-Methyl-2-oxobutanoic acid and 2-Methyl-1-hydroxypropyl-ThPP. 3-Methyl-2-oxobutanoic acid + Thiamin diphosphate <=> 2-Methyl-1-hydroxypropyl-ThPP + CO2 (R07599, EC 1.2.4.4). Catalysed by 2-oxoisovalerate dehydrogenase E1 component subunit alpha: Tchl_2255; 2-oxoisovalerate dehydrogenase E1 component subunit beta: Tchl_2254; 2-oxoisovalerate dehydrogenase E1 component: Tchl_1479.
- Links 2-Methyl-1-hydroxypropyl-ThPP + Enzyme N6-(lipoyl)lysine and Thiamin diphosphate + [Dihydrolipoyllysine-residue (2-methylpropanoyl)transferase] S-(2-methylpropanoyl)dihydrolipoyllysine. 2-Methyl-1-hydroxypropyl-ThPP + Enzyme N6-(lipoyl)lysine <=> [Dihydrolipoyllysine-residue (2-methylpropanoyl)transferase] S-(2-methylpropanoyl)dihydrolipoyllysine + Thiamin diphosphate (R07600, EC 1.2.4.4). Catalysed by 2-oxoisovalerate dehydrogenase E1 component subunit alpha: Tchl_2255; 2-oxoisovalerate dehydrogenase E1 component subunit beta: Tchl_2254; 2-oxoisovalerate dehydrogenase E1 component: Tchl_1479.
- Links Thiamin diphosphate + 4-Methyl-2-oxopentanoate and 3-Methyl-1-hydroxybutyl-ThPP. 4-Methyl-2-oxopentanoate + Thiamin diphosphate <=> 3-Methyl-1-hydroxybutyl-ThPP + CO2 (R07601, EC 1.2.4.4). Catalysed by 2-oxoisovalerate dehydrogenase E1 component subunit alpha: Tchl_2255; 2-oxoisovalerate dehydrogenase E1 component subunit beta: Tchl_2254; 2-oxoisovalerate dehydrogenase E1 component: Tchl_1479.
- Links 3-Methyl-1-hydroxybutyl-ThPP + Enzyme N6-(lipoyl)lysine and Thiamin diphosphate + [Dihydrolipoyllysine-residue (2-methylpropanoyl)transferase] S-(3-methylbutanoyl)dihydrolipoyllysine. 3-Methyl-1-hydroxybutyl-ThPP + Enzyme N6-(lipoyl)lysine <=> [Dihydrolipoyllysine-residue (2-methylpropanoyl)transferase] S-(3-methylbutanoyl)dihydrolipoyllysine + Thiamin diphosphate (R07602, EC 1.2.4.4). Catalysed by 2-oxoisovalerate dehydrogenase E1 component subunit alpha: Tchl_2255; 2-oxoisovalerate dehydrogenase E1 component subunit beta: Tchl_2254; 2-oxoisovalerate dehydrogenase E1 component: Tchl_1479.
- Links Thiamin diphosphate + (S)-3-Methyl-2-oxopentanoic acid and 2-Methyl-1-hydroxybutyl-ThPP. (S)-3-Methyl-2-oxopentanoic acid + Thiamin diphosphate <=> 2-Methyl-1-hydroxybutyl-ThPP + CO2 (R07603, EC 1.2.4.4). Catalysed by 2-oxoisovalerate dehydrogenase E1 component subunit alpha: Tchl_2255; 2-oxoisovalerate dehydrogenase E1 component subunit beta: Tchl_2254; 2-oxoisovalerate dehydrogenase E1 component: Tchl_1479.
- Links 2-Methyl-1-hydroxybutyl-ThPP + Enzyme N6-(lipoyl)lysine and Thiamin diphosphate + [Dihydrolipoyllysine-residue (2-methylpropanoyl)transferase] S-(2-methylbutanoyl)dihydrolipoyllysine. 2-Methyl-1-hydroxybutyl-ThPP + Enzyme N6-(lipoyl)lysine <=> [Dihydrolipoyllysine-residue (2-methylpropanoyl)transferase] S-(2-methylbutanoyl)dihydrolipoyllysine + Thiamin diphosphate (R07604, EC 1.2.4.4). Catalysed by 2-oxoisovalerate dehydrogenase E1 component subunit alpha: Tchl_2255; 2-oxoisovalerate dehydrogenase E1 component subunit beta: Tchl_2254; 2-oxoisovalerate dehydrogenase E1 component: Tchl_1479.
- [Dihydrolipoyllysine-residue succinyltransferase] S-glutaryldihydrolipoyllysine => Enzyme N6-(dihydrolipoyl)lysine + Glutaryl-CoA. Glutaryl-CoA + Enzyme N6-(dihydrolipoyl)lysine <=> CoA + [Dihydrolipoyllysine-residue succinyltransferase] S-glutaryldihydrolipoyllysine (R02571, EC 2.3.1.61). Catalysed by 2-oxoglutarate dehydrogenase E2 component (dihydrolipoamide succinyltransferase): Tchl_2324.
- [Dihydrolipoyllysine-residue succinyltransferase] S-succinyldihydrolipoyllysine => Succinyl-CoA + Enzyme N6-(dihydrolipoyl)lysine. Succinyl-CoA + Enzyme N6-(dihydrolipoyl)lysine <=> CoA + [Dihydrolipoyllysine-residue succinyltransferase] S-succinyldihydrolipoyllysine (R02570, EC 2.3.1.61). Catalysed by 2-oxoglutarate dehydrogenase E2 component (dihydrolipoamide succinyltransferase): Tchl_2324.

[Compounds on the reference map, across all species]
CO2; Ammonia; Pyruvate; Acetyl-CoA; 2-Oxoglutarate; Glycine; Thiamin diphosphate; Succinyl-CoA; Tetrahydrofolate; 3-Methyl-2-oxobutanoic acid; 5,10-Methylenetetrahydrofolate; 4-Methyl-2-oxopentanoate; 2-Oxoadipate; Glutaryl-CoA; 2-Methylpropanoyl-CoA; (S)-3-Methyl-2-oxopentanoic acid; [Protein]-S8-aminomethyldihydrolipoyllysine; Octanoyl-CoA; Lipoylprotein; Dihydrolipoate; 3-Methylbutanoyl-CoA; Dihydrolipoylprotein; 2-(alpha-Hydroxyethyl)thiamine diphosphate; 3-Carboxy-1-hydroxypropyl-ThPP; Octanoyl-[acp]; [Dihydrolipoyllysine-residue succinyltransferase] S-glutaryldihydrolipoyllysine; Octanoic acid; Enzyme N6-(lipoyl)lysine; Enzyme N6-(dihydrolipoyl)lysine; 3-Methyl-1-hydroxybutyl-ThPP; [Dihydrolipoyllysine-residue (2-methylpropanoyl)transferase] S-(3-methylbutanoyl)dihydrolipoyllysine; 2-Methyl-1-hydroxypropyl-ThPP; [Dihydrolipoyllysine-residue (2-methylpropanoyl)transferase] S-(2-methylpropanoyl)dihydrolipoyllysine; 2-Methyl-1-hydroxybutyl-ThPP; [Dihydrolipoyllysine-residue (2-methylpropanoyl)transferase] S-(2-methylbutanoyl)dihydrolipoyllysine; (S)-2-Methylbutanoyl-CoA; Lipoyl-AMP; (R)-Lipoate; [Dihydrolipoyllysine-residue succinyltransferase] S-succinyldihydrolipoyllysine; [Dihydrolipoyllysine-residue acetyltransferase] S-acetyldihydrolipoyllysine; [Glycine cleavage system H]-N6-octanoyl-L-lysine; [Lipoyl-carrier protein E2]-N6-octanoyl-L-lysine; Dihydrolipoyl-AMP; 4-Carboxy-1-hydroxybutyryl-ThPP

[Modules complete in this genome]
- Glycine cleavage system (M00621)
- Pyruvate oxidation, pyruvate => acetyl-CoA (M00307)
- Lipoic acid biosynthesis, plants and bacteria, octanoyl-ACP => dihydrolipoyl-E2/H (M00881)

[Related pathways]
- Citrate cycle (TCA cycle); Fatty acid biosynthesis; Glycine, serine and threonine metabolism; Valine, leucine and isoleucine degradation; Lysine degradation; Pyruvate metabolism
